Lipoprotein biosynthesis (signal peptide cleavage) in Brevundimonas abyssalis TAR-001

Class: Protein modification. Proteins placed by automatic annotation (unreviewed entries).

Other members. Genes: lspA (MBEBAB_0575, A0A8E0KJE8), lspA (MBEBAB_0391, A0A8E0NAB6)
